Cysteine Metabolism in Calothrix rhizosoleniae SC01
Subsystem of EMBL GEMs Calothrix rhizosoleniae SC01, a genome-scale metabolic model of Calothrix rhizosoleniae SC01. It holds 11 reactions and 17 genes.
The model file names no subsystems; reactions are grouped by the subsystem or pathway that their identifiers have in BiGG, VMH, KEGG or MetaCyc, so a group may be only a fragment of its pathway.

1. Alanyl aminopeptidase (cys-gly) (AMPTASECG), EC 3.4.13.18
   Cys-Gly + H2O => L-Cysteine + Glycine  (cytosol)
   Genes: WP_088239773.1 or WP_088240781.1 or WP_088241345.1

2. Cysteine synthase  Thiosulfate (AHSERL4), EC 2.5.1.47, 2.5.1.49, 4.2.99.8
   O-Acetyl-L-serine + Reduced thioredoxin + Thiosulfate <=> Acetate + L-Cysteine + H+ + Sulfite + Oxidized thioredoxin  (cytosol)

3. Cysteine desulfurase (CYSDSF)
   L-Cysteine => L-Alanine + Sulfur  (cytosol)
   Genes: WP_088240781.1

4. Cysteine transaminase (CYSTA), EC 2.6.1.3
   2-Oxoglutarate + L-Cysteine <=> L-Glutamate + Mercaptopyruvate  (cytosol)
   Genes: WP_088242434.1

5. Sulfate adenyltransferase (SADT2), EC 2.7.7.4
   ATP + GTP + H2O + Sulfate => Adenosine 5'-phosphosulfate + GDP + Phosphate + Diphosphate  (cytosol)
   Genes: WP_088239610.1

6. Adenylyl-sulfate kinase (ADSK), EC 2.7.1.25
   Adenosine 5'-phosphosulfate + ATP => ADP + H+ + 3'-Phosphoadenylyl sulfate  (cytosol)
   Genes: WP_088242887.1 or WP_088243787.1

7. Phosphoadenylyl-sulfate reductase (thioredoxin) (PAPSR), EC 1.8.4.8
   3'-Phosphoadenylyl sulfate + Reduced thioredoxin => 2 H+ + Adenosine 3',5'-bisphosphate + Sulfite + Oxidized thioredoxin  (cytosol)
   Genes: WP_088241130.1 or WP_088241538.1 or (WP_088240074.1 and WP_088241130.1)

8. 3',5'-bisphosphate nucleotidase (BPNT), EC 3.1.3.7
   H2O + Adenosine 3',5'-bisphosphate => AMP + Phosphate  (cytosol)
   Genes: WP_088239700.1

9. Phosphoadenylyl-sulfate reductase (glutaredoxin) (PAPSR2), EC 1.8.4.8
   Glutaredoxin (reduced) + 3'-Phosphoadenylyl sulfate => Glutaredoxin (oxidized) + 2 H+ + Adenosine 3',5'-bisphosphate + Sulfite  (cytosol)
   Genes: WP_088240142.1

10. Serine O-acetyltransferase (SERAT), EC 2.3.1.30
   Acetyl-CoA + L-Serine <=> O-Acetyl-L-serine + CoA  (cytosol)
   Genes: WP_088239677.1 or WP_088241475.1 or WP_088243478.1

11. Cysteine synthase (CYSS), EC 2.5.1.65
   O-Acetyl-L-serine + Hydrogen sulfide => Acetate + L-Cysteine + H+  (cytosol)
   Genes: WP_088240064.1 or WP_088243848.1